Organism: Lonicera japonica
Source: MapMan bin assignment (PLAZA 5.0)

Genes assigned to this bin (1):
- Lj7C70T9

MapMan bin: Cell cycle organisation > DNA replication > elongation > DNA polymerase alpha complex > catalytic component POLA1
Identifier: 13.2.3.1.1
Parent bin: Cell cycle organisation > DNA replication > elongation > DNA polymerase alpha complex
